LPS lipid A biosynthesis in Bradyrhizobium betae

Class: Bacterial outer membrane biogenesis. Proteins placed by automatic annotation (unreviewed entries).

Member: glucosamine-1-phosphate N-acetyltransferase (EC 2.3.1.157); UDP-N-acetylglucosamine diphosphorylase (EC 2.7.7.23). Genes: glmU (B5V03_37545, A0A4Q1UJ88)
  alpha-D-glucosamine 1-phosphate + acetyl-CoA = N-acetyl-alpha-D-glucosamine 1-phosphate + CoA + H(+) [RHEA:13725]
  N-acetyl-alpha-D-glucosamine 1-phosphate + UTP + H(+) = UDP-N-acetyl-alpha-D-glucosamine + diphosphate [RHEA:13509]
Member: UDP-3-O-(3-hydroxymyristoyl)glucosamine N-acyltransferase (EC 2.3.1.191). Genes: lpxD (B5V03_17260, A0A4Q1V510)
  a UDP-3-O-[(3R)-3-hydroxyacyl]-alpha-D-glucosamine + a (3R)-hydroxyacyl-[ACP] = a UDP-2-N,3-O-bis[(3R)-3-hydroxyacyl]-alpha-D-glucosamine + holo-[ACP] + H(+) [RHEA:53836]
Member: lipid-A-disaccharide synthase (EC 2.4.1.182). Genes: lpxB (B5V03_17280, A0A4Q1V4H2)
  a lipid X + a UDP-2-N,3-O-bis[(3R)-3-hydroxyacyl]-alpha-D-glucosamine = a lipid A disaccharide + UDP + H(+) [RHEA:67828]
